Alanine and aspartate metabolism in Clostridium symbiosum ATCC 14940
Subsystem of AGORA2 Clostridium symbiosum ATCC 14940, a genome-scale metabolic model of Clostridium symbiosum ATCC 14940, version 2.01. It holds 10 reactions and 19 genes.

1. Alanine dehydrogenase (EC 1.4.1.1)
   L-alanine + H2O + NAD+ <=> H+ + NADH + Ammonium + Pyruvate  (cytosol)
   Genes: g.215864.CDS.2748

2. Alanine Racemase, EC 5.1.1.1
   L-alanine <=> D-alanine  (cytosol)
   Genes: (g.215864.CDS.1287 or g.215864.CDS.4379) or (g.215864.CDS.1178 or g.215864.CDS.1645)

3. D-alanine--D-alanine ligase (EC 6.3.2.4)
   2 D-alanine + ATP => ADP + D-Alanyl-D-alanine + H+ + phosphate  (cytosol)

4. N-Acetyl-L-Aspartate Amidohydrolase, EC 3.5.1.15
   N-acetyl-L-aspartate(2-) + H2O => Acetate + L-aspartate  (cytosol)
   Genes: g.215864.CDS.2909

5. Argininosuccinate Synthase, EC 6.3.4.5
   L-aspartate + ATP + L-citrulline => AMP + N(omega)-(L-Arginino)succinate + H+ + Diphosphate  (cytosol)
   Genes: g.215864.CDS.1898

6. Argininosuccinate Lyase, EC 4.3.2.1
   N(omega)-(L-Arginino)succinate <=> L-arginine + Fumarate  (cytosol)
   Genes: g.215864.CDS.1105

7. Asparagine Synthase (Glutamine-Hydrolysing), EC 6.3.5.4
   L-aspartate + ATP + L-glutamine + H2O => AMP + L-asparagine + L-glutamate + H+ + Diphosphate  (cytosol)
   Genes: g.215864.CDS.1997

8. L-Asparagine Amidohydrolase / Cyanoamino Acid Metabolism / Nitrogen Metabolism Ec:3.5.1.1 Ec:3.5.1.38
   L-asparagine + H2O => L-aspartate + Ammonium  (cytosol)
   Genes: g.215864.CDS.2451 or g.215864.CDS.2555

9. asparagine synthetase, EC 6.3.1.1
   L-aspartate + ATP + Ammonium => AMP + L-asparagine + H+ + Diphosphate  (cytosol)
   Genes: g.215864.CDS.265

10. Aspartate Transaminase, EC 2.6.1.1
   2-Oxoglutarate + L-aspartate <=> L-glutamate + Oxaloacetate  (cytosol)
   Genes: g.215864.CDS.3917 or g.215864.CDS.2995 or g.215864.CDS.3807 or g.215864.CDS.1911 or g.215864.CDS.1225 or g.215864.CDS.3896 or g.215864.CDS.2856

Genes: g.215864.CDS.2748, g.215864.CDS.1287, g.215864.CDS.4379, g.215864.CDS.1178, g.215864.CDS.1645, g.215864.CDS.1105, g.215864.CDS.1898, g.215864.CDS.1997, g.215864.CDS.265, g.215864.CDS.3917, g.215864.CDS.2995, g.215864.CDS.3807, g.215864.CDS.1911, g.215864.CDS.1225, g.215864.CDS.3896, g.215864.CDS.2856, g.215864.CDS.2909, g.215864.CDS.2451, g.215864.CDS.2555